Phospholipid biosynthesis in Latilactobacillus sakei CBA3614

Genome GCF_009676365.1 (Bacilli); 5 of 8 orthologous groups present.

- PlsC, 1-acyl-sn-glycerol-3-phosphate acyltransferase (COG0204; EC 2.3.1.51): GJ664_RS00600 (WP_061827026.1, 207 aa)
  a 1-acyl-sn-glycero-3-phosphate + an acyl-CoA = a 1,2-diacyl-sn-glycero-3-phosphate + CoA
- CdsA, CDP-diglyceride synthetase (COG0575; EC 2.7.7.41): GJ664_RS00555 (WP_016265347.1, 262 aa)
  a 1,2-diacyl-sn-glycero-3-phosphate + CTP + H(+) = a CDP-1,2-diacyl-sn-glycerol + diphosphate
- Cls, Phosphatidylserine/phosphatidylglycerophosphate/cardiolipin synthase (COG1502; EC 2.7.8.8): GJ664_RS08280 (WP_094365730.1, 478 aa), GJ664_RS08705 (WP_094365735.1, 485 aa)
  a CDP-1,2-diacyl-sn-glycerol + L-serine = a 1,2-diacyl-sn-glycero-3-phospho-L-serine + CMP + H(+)
- PgsA, Phosphatidylglycerophosphate synthase (COG0558; EC 2.7.8.5): GJ664_RS06435 (WP_011374195.1, 194 aa)
  a CDP-1,2-diacyl-sn-glycerol + sn-glycerol 3-phosphate = a 1,2-diacyl-sn-glycero-3-phospho-(1'-sn-glycero-3'-phosphate) + CMP + H(+)
- PgpB, Membrane-associated phospholipid phosphatase (COG0671; EC 3.1.3.27): GJ664_RS01430 (WP_011375130.1, 212 aa)
  a 1,2-diacyl-sn-glycero-3-phospho-(1'-sn-glycero-3'-phosphate) + H2O = a 1,2-diacyl-sn-glycero-3-phospho-(1'-sn-glycerol) + phosphate
Not found in this genome: PlsB (COG2937), Psd (COG0688), PgpA (COG1267)
